Organism: Larus smithsonianus. Proteins placed by automatic annotation (unreviewed entries).

Sub-pathway: GMP from XMP (L-Gln route)
Step 1 of 1: GMP synthase (glutamine-hydrolyzing) (EC 6.3.5.2). Genes: Gmps (LARSMI_R12749, A0A852H3F1)
  XMP + L-glutamine + ATP + H2O = GMP + L-glutamate + AMP + diphosphate + 2 H(+) [RHEA:11680]

Pathway: GMP biosynthesis (purine metabolism) in Larus smithsonianus.
